Alternate Carbon Metabolism in Algoriphagus machipongonensis PR1
Subsystem of EMBL GEMs Algoriphagus machipongonensis PR1, a genome-scale metabolic model of Algoriphagus machipongonensis PR1. It holds 69 reactions and 61 genes.
The model file names no subsystems; reactions are grouped by the subsystem or pathway that their identifiers have in BiGG, VMH, KEGG or MetaCyc, so a group may be only a fragment of its pathway.

1. 2hh24dd hydratase
   H2O + 2-Hydroxyhepta-2-4-dienedioate -> 2,4-Dihydroxyhept-2-enedioate  (cytosol)
   Genes: WP_008200333.1

2. 2,4-dihydroxyhept-2-ene-1,7-dioic acid aldolase, EC 4.1.2.52
   2,4-Dihydroxyhept-2-enedioate -> Pyruvate + Succinic semialdehyde  (cytosol)

3. 5-dehydro-D-gluconate reductase, EC 1.1.1.69
   5-Dehydro-D-gluconate + H+ + Nicotinamide adenine dinucleotide phosphate - reduced <-> D-Gluconate + Nicotinamide adenine dinucleotide phosphate  (cytosol)
   Genes: WP_008202689.1

4. Gluconokinase, EC 2.7.1.12
   ATP + D-Gluconate -> 6-Phospho-D-gluconate + ADP + H+  (cytosol)
   Genes: WP_008199157.1

5. Arabinose-5-phosphate isomerase, EC 5.3.1.13
   D-Ribulose 5-phosphate <-> D-Arabinose 5-phosphate  (cytosol)
   Genes: WP_008199767.1

6. N-acetylmuramate 6-phosphate hydrolase, EC 4.2.1.126
   N-acetylmuramate 6-phosphate + H2O -> N-Acetyl-D-glucosamine 6-phosphate + D-Lactate  (cytosol)
   Genes: WP_008203369.1

7. N-acetylglucosamine-6-phosphate deacetylase, EC 3.5.1.25
   N-Acetyl-D-glucosamine 6-phosphate + H2O -> Acetate + D-Glucosamine 6-phosphate  (cytosol)
   Genes: WP_008203442.1

8. Glucosamine-6-phosphate deaminase, EC 3.5.99.6
   D-Glucosamine 6-phosphate + H2O -> D-Fructose 6-phosphate + Ammonium  (cytosol)
   Genes: WP_008199149.1 or WP_008203445.1

9. Mannose-6-phosphate isomerase, EC 5.3.1.8
   D-Mannose 6-phosphate <-> D-Fructose 6-phosphate  (cytosol)
   Genes: WP_008200193.1

10. N-acetylmannosamine 6-phosphate epimerase, EC 5.1.3.9
   N-Acetyl-D-mannosamine 6-phosphate <-> N-Acetyl-D-glucosamine 6-phosphate  (cytosol)

11. Aldehyde dehydrogenase (propanal, NADP)
   H2O + Nicotinamide adenine dinucleotide phosphate + Propanal -> 2 H+ + Nicotinamide adenine dinucleotide phosphate - reduced + Propionate (n-C3:0)  (cytosol)
   Genes: WP_040302620.1

12. Acetate-CoA ligase (ADP-forming), EC 6.2.1.13
   ATP + Coenzyme A + Propionate (n-C3:0) -> ADP + Phosphate + Propanoyl-CoA  (cytosol)
   Genes: WP_008198284.1

13. Pyruvate synthase
   2-Oxobutanoate + Coenzyme A + Ferredoxin (oxidized form 4:2) <-> CO2 + H+ + Propanoyl-CoA + Ferredoxin (reduced form 4:2)  (cytosol)

14. Butyraldehyde:ferredoxin oxidoreductase
   Butanal + H2O + Ferredoxin (oxidized form 4:2) <-> Butyrate (n-C4:0) + 3 H+ + Ferredoxin (reduced form 4:2)  (cytosol)

15. 4-methyl-2-oxopentaoate dehydrogenase (ferredoxin)
   4-Methyl-2-oxopentanoate + Coenzyme A + Ferredoxin (oxidized form 4:2) <-> CO2 + H+ + Isovaleryl-CoA + Ferredoxin (reduced form 4:2)  (cytosol)

16. 3-methyl-2-oxopentanoate dehydrogenase (ferredoxin)
   (S)-3-Methyl-2-oxopentanoate + Coenzyme A + Ferredoxin (oxidized form 4:2) <-> CO2 + H+ + 2-Methylbutanoyl-CoA + Ferredoxin (reduced form 4:2)  (cytosol)

17. 3-oxoacid CoA-transferase (Succinyl-CoA: 3-methylbutanoate)
   Succinyl-CoA + 3-Methylbutanoic acid <-> Succinate + Isovaleryl-CoA  (cytosol)

18. Aldehyde dehydrogenase (butanal, NAD)
   Butanal + H2O + Nicotinamide adenine dinucleotide -> Butyrate (n-C4:0) + 2 H+ + Nicotinamide adenine dinucleotide - reduced  (cytosol)
   Genes: WP_008197500.1

19. Allantoate amidohydrolase, EC 3.5.3.9
   Allantoate + 2 H+ + 2 H2O -> CO2 + 2 Ammonium + (-)-Ureidoglycolate  (cytosol)
   Genes: WP_008198590.1

20. Altronate hydrolase, EC 4.2.1.7
   D-Altronate -> 2-Dehydro-3-deoxy-D-gluconate + H2O  (cytosol)
   Genes: WP_008200735.1

21. 2-dehydro-3-deoxygluconokinase, EC 2.7.1.45
   2-Dehydro-3-deoxy-D-gluconate + ATP -> 2-Dehydro-3-deoxy-D-gluconate 6-phosphate + ADP + H+  (cytosol)
   Genes: WP_008200736.1

22. N-acetyl-D-mannosamine kinase, EC 2.7.1.60
   N-Acetyl-D-mannosamine + ATP -> N-Acetyl-D-mannosamine 6-phosphate + ADP + H+  (cytosol)

23. L-fucose isomerase, EC 5.3.1.3
   D Arabinose <-> D-Ribulose  (cytosol)
   Genes: WP_008197841.1

24. Arginine deiminase, EC 3.5.3.6
   L-Arginine + H2O -> L-Citrulline + Ammonium  (cytosol)
   Genes: WP_008201919.1

25. 3,5-cyclic-nucleotide phosphodiesterase
   H2O + Cyclic diguanosine monophosphate -> H+ + 5-Phosphoguanylyl(3->5)guanosine  (cytosol)
   Genes: WP_008199187.1 or WP_008199534.1 or WP_008201311.1

26. D(-)-tartrate dehydratase, EC 4.2.1.81
   D-tartrate -> H2O + Oxaloacetate  (cytosol)
   Genes: WP_008199479.1

27. L-galactonate oxidoreductase, EC 1.1.1.
   L-Galactonate + Nicotinamide adenine dinucleotide -> H+ + Nicotinamide adenine dinucleotide - reduced + D-Tagaturonate  (cytosol)
   Genes: WP_008199935.1

28. Glucuronate isomerase (D-galacturonate), EC 5.3.1.12
   D-Galacturonate <-> D-Tagaturonate  (cytosol)
   Genes: WP_008200342.1

29. Tagaturonate reductase, EC 1.1.1.58
   D-Altronate + Nicotinamide adenine dinucleotide <-> H+ + Nicotinamide adenine dinucleotide - reduced + D-Tagaturonate  (cytosol)
   Genes: WP_008202693.1

30. Galactitol-1-phosphate dehydrogenase, EC 1.1.1.251, 1.1.1.
   Galactitol 1-phosphate + Nicotinamide adenine dinucleotide <-> H+ + Nicotinamide adenine dinucleotide - reduced + D-Tagatose 6-phosphate  (cytosol)
   Genes: WP_008202270.1

31. Phosphofructokinase, EC 2.7.1.56
   ATP + D-Tagatose 6-phosphate -> ADP + H+ + D-Tagatose 1,6-biphosphate  (cytosol)
   Genes: WP_008201491.1 or WP_008201724.1

32. Tagatose-bisphosphate aldolase, EC 4.1.2.40
   D-Tagatose 1,6-biphosphate <-> Dihydroxyacetone phosphate + Glyceraldehyde 3-phosphate  (cytosol)

33. Alkaline phosphatase, EC 3.1.3.2
   Dihydroxyacetone phosphate + H2O -> Dihydroxyacetone + Phosphate  (cytosol)
   Genes: WP_008202564.1

34. Glycerol-3-phosphate dehydrogenase (NADP), EC 1.1.1.94
   Glycerol 3-phosphate + Nicotinamide adenine dinucleotide phosphate <-> Dihydroxyacetone phosphate + H+ + Nicotinamide adenine dinucleotide phosphate - reduced  (cytosol)
   Genes: WP_008198660.1

35. Rhamnulose-1-phosphate aldolase, EC 4.1.2.19
   L-Rhamnulose 1-phosphate <-> Dihydroxyacetone phosphate + L-Lactaldehyde  (cytosol)
   Genes: WP_008199078.1

36. Lactaldehyde dehydrogenase, EC 1.2.1.22
   H2O + L-Lactaldehyde + Nicotinamide adenine dinucleotide -> 2 H+ + L-Lactate + Nicotinamide adenine dinucleotide - reduced  (cytosol)
   Genes: WP_008197500.1 or WP_040302620.1

37. Lacaldehyde reductase (S-propane-1,2-diol forming), EC 1.1.1.77
   H+ + L-Lactaldehyde + Nicotinamide adenine dinucleotide - reduced <-> (S)-Propane-1,2-diol + Nicotinamide adenine dinucleotide  (cytosol)
   Genes: WP_008197500.1

38. Glycerol kinase, EC 2.7.1.30
   ATP + Glycerol -> ADP + Glycerol 3-phosphate + H+  (cytosol)
   Genes: WP_008203174.1

39. Glucuronate isomerase (D-glucuronate), EC 5.3.1.12
   D-Glucuronate <-> D-Fructuronate  (cytosol)
   Genes: WP_008200342.1

40. Mannonate oxidoreductase, EC 1.1.1.57
   D-Mannonate + Nicotinamide adenine dinucleotide <-> D-Fructuronate + H+ + Nicotinamide adenine dinucleotide - reduced  (cytosol)

41. Hexokinase (D-mannose:ATP), EC 2.7.1.7
   ATP + D-Mannose -> ADP + H+ + D-Mannose 6-phosphate  (cytosol)
   Genes: WP_008201807.1

42. Phosphomannomutase, EC 5.4.2.8
   D-Mannose 1-phosphate <-> D-Mannose 6-phosphate  (cytosol)
   Genes: WP_008198221.1 or WP_008200604.1

43. Hydroxypyruvate isomerase, EC 5.3.1.22
   Hydroxypyruvate <-> 2-Hydroxy-3-oxopropanoate  (cytosol)
   Genes: WP_008198210.1

44. Hydroxypyruvate reductase (NADH), EC 1.1.1.81
   H+ + Hydroxypyruvate + Nicotinamide adenine dinucleotide - reduced -> (R)-Glycerate + Nicotinamide adenine dinucleotide  (cytosol)
   Genes: WP_008199793.1 or WP_008201264.1

45. Ketoinositol reductase
   Myo-Inositol + Nicotinamide adenine dinucleotide phosphate <-> H+ + Nicotinamide adenine dinucleotide phosphate - reduced + 2-Inosose  (cytosol)
   Genes: WP_008199109.1 or WP_008199144.1

46. B-galactosidase, EC 3.2.1.23
   H2O + Lactose -> D-Galactose + D-Glucose  (cytosol)
   Genes: WP_008200606.1

47. Galactokinase, EC 2.7.1.6
   ATP + D-Galactose <-> ADP + Alpha-D-Galactose 1-phosphate + H+  (cytosol)
   Genes: WP_008199120.1

48. Xylose isomerase, EC 5.3.1.5
   D-Glucose <-> D-Fructose  (cytosol)
   Genes: WP_008201154.1

49. Hexokinase (D-fructose:ATP), EC 2.7.1.4
   ATP + D-Fructose -> ADP + D-Fructose 6-phosphate + H+  (cytosol)
   Genes: WP_008201261.1 or WP_008201807.1

50. 2-methylcitrate dehydratase, EC 4.2.1.79
   2-Methylcitrate -> Cis-2-Methylaconitate + H2O  (cytosol)

51. 2-methylisocitrate dehydratase, EC 4.2.1.99
   Cis-2-Methylaconitate + H2O <-> Methylisocitrate  (cytosol)
   Genes: WP_008199758.1

52. Methylmalonyl-CoA mutase
   Succinyl-CoA -> (S)-Methylmalonyl-CoA  (cytosol)
   Genes: WP_008202643.1

53. Methylmalonyl-CoA epimerase, EC 5.1.99.1
   (R)-Methylmalonyl-CoA <-> (S)-Methylmalonyl-CoA  (cytosol)
   Genes: WP_040303699.1

54. Methylmalonyl-CoA mutase, EC 5.4.99.2
   Succinyl-CoA -> (R)-Methylmalonyl-CoA  (cytosol)
   Genes: WP_008202643.1

55. D-mannonate hydrolyase, EC 4.2.1.8
   D-Mannonate -> 2-Dehydro-3-deoxy-D-gluconate + H2O  (cytosol)
   Genes: WP_008200340.1

56. Phosphoglycolate phosphatase, EC 3.1.3.18
   2-Phosphoglycolate + H2O -> Glycolate + Phosphate  (cytosol)
   Genes: WP_008198827.1 or WP_008201363.1 or WP_008201583.1

57. Phosphoglucomutase, EC 5.4.2.5
   D-Glucose 1-phosphate <-> D-Glucose 6-phosphate  (cytosol)
   Genes: WP_008197679.1 or WP_008198827.1

58. Alpha,alpha-trehalose-phosphate synthase (UDP-forming), EC 2.4.1.15
   D-Glucose 6-phosphate + UDPglucose -> H+ + Alpha,alpha'-Trehalose 6-phosphate + UDP  (cytosol)
   Genes: WP_040303907.1

59. Trehalose-6-phosphate hydrolase, EC 3.2.1.93
   H2O + Alpha,alpha'-Trehalose 6-phosphate -> D-Glucose 6-phosphate + D-Glucose  (cytosol)

60. Phosphopentomutase 2 (deoxyribose), EC 5.4.2.7
   2-Deoxy-D-ribose 1-phosphate <-> 2-Deoxy-D-ribose 5-phosphate  (cytosol)

61. Deoxyribose-phosphate aldolase, EC 4.1.2.4
   2-Deoxy-D-ribose 5-phosphate -> Acetaldehyde + Glyceraldehyde 3-phosphate  (cytosol)
   Genes: WP_008197958.1

62. Aldehyde dehydrogenase (acetaldehyde, NAD), EC 1.2.1.5
   Acetaldehyde + H2O + Nicotinamide adenine dinucleotide -> Acetate + 2 H+ + Nicotinamide adenine dinucleotide - reduced  (cytosol)
   Genes: WP_008197500.1 or WP_008202869.1 or WP_040302620.1

63. Aldehyde dehydrogenase (acetaldehyde, NADP), EC 1.2.1.5
   Acetaldehyde + H2O + Nicotinamide adenine dinucleotide phosphate -> Acetate + 2 H+ + Nicotinamide adenine dinucleotide phosphate - reduced  (cytosol)
   Genes: WP_040302620.1

64. Ribokinase, EC 2.7.1.15
   ATP + D-Ribose -> ADP + H+ + Alpha-D-Ribose 5-phosphate  (cytosol)
   Genes: WP_008201547.1

65. L-rhamnose isomerase, EC 5.3.1.14
   L-Rhamnose <-> L-Rhamnulose  (cytosol)
   Genes: WP_008199087.1

66. Rhamnulokinase, EC 2.7.1.5
   ATP + L-Rhamnulose -> ADP + H+ + L-Rhamnulose 1-phosphate  (cytosol)
   Genes: WP_008199078.1

67. UDPglucose 4-epimerase, EC 5.1.3.2
   UDPglucose <-> UDPgalactose  (cytosol)
   Genes: WP_008200230.1 or WP_008200282.1 or WP_008200668.1 or WP_008202040.1

68. Xylose isomerase, EC 5.3.1.5
   D-Xylose <-> D-Xylulose  (cytosol)
   Genes: WP_008201154.1

69. Xylulokinase, EC 2.7.1.17
   ATP + D-Xylulose -> ADP + H+ + D-Xylulose 5-phosphate  (cytosol)
   Genes: WP_008201156.1

Genes: WP_008200333.1, WP_008202689.1, WP_008199767.1, WP_008198284.1, WP_008203369.1, WP_008203442.1, WP_008197500.1, WP_008202869.1, WP_040302620.1, WP_008202564.1, WP_008198590.1, WP_008200735.1, WP_008197841.1, WP_008201919.1, WP_008199187.1, WP_008199534.1, WP_008201311.1, WP_008200736.1, WP_008197958.1, WP_008199479.1, WP_008198660.1, WP_008199149.1, WP_008203445.1, WP_008199935.1, WP_008199120.1, WP_008202270.1, WP_008203174.1, WP_008199157.1, WP_008200342.1, WP_008201807.1, WP_008201261.1, WP_008198210.1, WP_008199793.1, WP_008201264.1, WP_008199109.1, WP_008199144.1, WP_008200606.1, WP_008200193.1, WP_008199758.1, WP_040303699.1, WP_008202643.1, WP_008200340.1, WP_008201491.1, WP_008201724.1, WP_008198827.1, WP_008201363.1, WP_008201583.1, WP_008197679.1, WP_008198221.1, WP_008200604.1, WP_008201547.1, WP_008199087.1, WP_008199078.1, WP_008202693.1, WP_040303907.1, WP_008200230.1, WP_008200282.1, WP_008200668.1, WP_008202040.1, WP_008201154.1, WP_008201156.1